# O-Antigen nucleotide sugar biosynthesis - Entomospira culicis
KEGG pathway ecul00541
Organism: Entomospira culicis (Prokaryotes > Bacteria > Spirochaetota > Entomospira)
Genes are placed on KEGG's reference pathway by orthology. The organism may not use every step.
Only part of this genome's gene assignments is listed here.
Class: Metabolism > Glycan biosynthesis and metabolism

## dTDP-L-Rha biosynthesis, Glc-1P => dTDP-L-Rha (module M00793, partly present)
(1) D-Glucose 1-phosphate => dTDP-glucose. Reaction R02328.
(2) dTDP-glucose => dTDP-4-oxo-6-deoxy-D-glucose. dTDP-glucose <=> dTDP-4-oxo-6-deoxy-D-glucose + H2O (R06513, EC 4.2.1.46). Catalysed by dTDP-glucose 4,6-dehydratase: rfbB (PVA46_00495).
(3) dTDP-4-oxo-6-deoxy-D-glucose <=> dTDP-4-dehydro-beta-L-rhamnose (R06514, EC 5.1.3.13). Catalysed by dTDP-4-dehydrorhamnose 3,5-epimerase: rfbC (PVA46_07500).
(4) dTDP-4-dehydro-beta-L-rhamnose => dTDP-L-rhamnose. dTDP-L-rhamnose + NADP+ <=> dTDP-4-dehydro-beta-L-rhamnose + NADPH + H+ (R02777, EC 1.1.1.133). Catalysed by dTDP-4-dehydrorhamnose reductase: rfbD (PVA46_07495).
